# RNA processing > RNA surveillance > exosome complex > associated co-factor activities > poly(A) RNA polymerase (TRF4)

Organism: Capsicum annuum
Source: MapMan bin assignment (PLAZA 5.0)

Genes assigned to this bin (1):
- CAN.G1110.57

Identifier: 16.4.1.2.5
Parent bin: RNA processing > RNA surveillance > exosome complex > associated co-factor activities
